Riboflavin metabolism in unclassified Oscillospiraceae (metagenomic species pangenome msp_1173c)
Subsystem of Gut microbiome atlas model msp_1173c, a genome-scale metabolic model of unclassified Oscillospiraceae (metagenomic species pangenome msp_1173c). It holds 9 reactions.
The model file names no subsystems; reactions are grouped by the subsystem or pathway that their identifiers have in BiGG, VMH, KEGG or MetaCyc, so a group may be only a fragment of its pathway.

reaction | equation | compartment | EC | gene rule | PMID
rxn00048: 6,7-Dimethyl-8-(1-D-ribityl)lumazine:6,7-dimethyl-8-(1-D-ribityl) | 2 6-7-Dimethyl-8--1-D-ribityllumazine → Riboflavin + 4--1-D-Ribitylamino-5-aminouracil | cytosol | 2.5.1.9 | - | -
rxn00392: ATP:riboflavin 5'-phosphotransferase | ATP + Riboflavin → ADP + FMN | cytosol | 2.7.1.26 | - | -
rxn00122: ATP:FMN adenylyltransferase | ATP + FMN → PPi + FAD | cytosol | 2.7.7.2 | - | -
rxn00391: Riboflavin-5-phosphate phosphohydrolase (acid optimum) | H2O + FMN → Phosphate + H+ + Riboflavin | cytosol | 3.1.3.2 | - | -
rxn00300: GTP 7,8-8,9-dihydrolase (pyrophosphate-forming) | 3 H2O + GTP → PPi + Formate + H+ + 2,5-Diamino-6-(5'-phosphoribosylamino)-4-pyrimidineone | cytosol | 3.5.4.25 | - | -
rxn02475: 2,5-Diamino-6-hydroxy-4-(5-phosphoribosylamino)-pyrimidine | H2O + H+ + 2,5-Diamino-6-(5'-phosphoribosylamino)-4-pyrimidineone → NH3 + 5-Amino-6--5-phosphoribosylaminouracil | cytosol | 3.5.4.26 | - | -
rxn02474: 5-amino-6-(5-phosphoribitylamino)uracil:NADP+ 1'-oxidoreductase | NADPH + H+ + 5-Amino-6--5-phosphoribosylaminouracil → NADP + 5-Amino-6--5-phosphoribitylaminouracil | cytosol | 1.1.1.193 | - | -
rxn05039: pyrimidine phosphatase | H2O + 5-Amino-6--5-phosphoribitylaminouracil → Phosphate + H+ + 4--1-D-Ribitylamino-5-aminouracil | cytosol | 3.1.3.- | - | -
rxn05040: 3,4-Dihydroxy-2-butanone 4-phosphate synthase | D-Ribulose5-phosphate → Formate + H+ + 3-4-dihydroxy-2-butanone4-phosphate | cytosol | 4.1.99.12 | - | -